Pyrimidine catabolism in Clostridium perfringens WAL 14572
Subsystem of AGORA2 Clostridium perfringens WAL 14572, a genome-scale metabolic model of Clostridium perfringens WAL 14572, version 2.01. It holds 18 reactions and 21 genes.

- 2-Deoxy-5-hydroxymethylcytidine-5-diphosphate + ATP ⇌ 2-Deoxy-5-hydroxymethylcytidine-5-triphosphate + ADP in the cytosol. ATP:2-deoxy-5-hydroxymethylcytidine-5-diphosphate phosphotransferase, encoded by WP_003451216.1.
- cytosine + H2O + H+ → Ammonium + uracil in the cytosol. Cytosine Deaminase (EC 3.5.4.1), encoded by HMPREF9476_RS00890 or WP_003452996.1.
- phosphate + Uridine ⇌ alpha-D-Ribose 1-phosphate + uracil in the cytosol. Pyrimidine-Nucleoside Phosphorylase (Uracil) (EC 2.4.2.2, 2.4.2.3), encoded by (WP_003478332.1 or HMPREF9476_RS07045) or (WP_003478909.1 or HMPREF9476_RS10235).
- cytosine + alpha-D-Ribose 1-phosphate ⇌ Cytidine + phosphate in the cytosol. pyrimidine nucleoside phosphorylase cytosine (EC 2.4.2.2), encoded by HMPREF9476_RS07045 or WP_003478332.1.
- Cytidine + H2O + H+ → Ammonium + Uridine in the cytosol. Cytidine Deaminase (EC 3.5.4.5), encoded by (HMPREF9476_RS08085 or I6G60_RS09875 [WP_003448844.1] or I6G60_RS05255 [WP_003461827.1]) or (HMPREF9476_RS07120 or WP_003478380.1).
- dCMP + H2O + H+ → dUMP + Ammonium in the cytosol. dCMP deaminase irreversible, encoded by HMPREF9476_RS03615.
- dUMP + H2O → Deoxyuridine + phosphate in the cytosol. 5-Nucleotidase (dUMP) (EC 3.1.3.5, 3.1.3.89), encoded by HMPREF9476_RS07765 or HMPREF9476_RS07760.
- dCTP + 2 H2O → dUMP + Ammonium + Diphosphate in the cytosol. dCTP aminohydrolase (dUMP-forming), encoded by HMPREF9476_RS08085 or I6G60_RS05255 [WP_003461827.1] or I6G60_RS09875 [WP_003448844.1].
- (S)-dihydroorotate + NAD+ → H+ + NADH + Orotate in the cytosol. NAD dependent dihydoorotic acid dehydrogenase, encoded by 742739.3.840_10.peg.
- 5,6-dihydrouracil + H2O → N-carbamoyl-beta-alaninate + H+ in the cytosol. Dihydropyrimidinase (5, 6-Dihydrouracil) (EC 3.5.2.2), encoded by HMPREF9476_RS03985.
- 5,6-dihydrothymine + H2O → 3-Ureidoisobutyrate + H+ in the cytosol. Dihydropyrimidinase (Dihydrothymine) (EC 3.5.2.2), encoded by HMPREF9476_RS03985.
- dUTP + H2O → dUMP + H+ + Diphosphate in the cytosol. DUTP Diphosphatase (EC 3.6.1.-, 3.6.1.23, 3.6.1.9), encoded by (HMPREF9476_RS05365 or HMPREF9476_RS00490) or (HMPREF9476_RS03995 or WP_003477819.1).
- 5-Methylcytosine + H2O + H+ → Ammonium + Thymine in the cytosol. 5-Methylcytosine aminohydrolase (EC 3.5.4.1), encoded by HMPREF9476_RS00890 or WP_003452996.1.
- H2O + UMP → phosphate + Uridine in the cytosol. 5-Nucleotidase (UMP) (EC 3.1.3.5), encoded by HMPREF9476_RS07765 or HMPREF9476_RS07760.
- dCMP + H2O → Deoxycytidine + phosphate in the cytosol. 5-Nucleotidase (dCMP) (EC 3.1.3.5, 3.1.3.89), encoded by HMPREF9476_RS07760 or HMPREF9476_RS07765.
- Deoxycytidine + H2O + H+ → Deoxyuridine + Ammonium in the cytosol. Deoxycytidine Deaminase (EC 3.5.4.5), encoded by (HMPREF9476_RS08085 or I6G60_RS09875 [WP_003448844.1] or I6G60_RS05255 [WP_003461827.1]) or (WP_003478380.1 or HMPREF9476_RS07120).
- CMP + H2O → Cytidine + phosphate in the cytosol. 5-Nucleotidase (CMP) (EC 3.1.3.5, 3.1.3.91), encoded by HMPREF9476_RS07765 or HMPREF9476_RS07760.
- dTMP + H2O → phosphate + Thymidine in the cytosol. 5-Nucleotidase (dTMP) (EC 3.1.3.35, 3.1.3.5, 3.1.3.89), encoded by HMPREF9476_RS07760 or HMPREF9476_RS07765.

Genes: WP_003451216.1, HMPREF9476_RS00890, WP_003452996.1, HMPREF9476_RS08085, I6G60_RS09875, I6G60_RS05255, HMPREF9476_RS07120, WP_003478380.1, HMPREF9476_RS03615, 742739.3.840_10.peg, HMPREF9476_RS03985, HMPREF9476_RS05365, HMPREF9476_RS00490, HMPREF9476_RS03995, WP_003477819.1, HMPREF9476_RS07765, HMPREF9476_RS07760, HMPREF9476_RS07045, WP_003478332.1, WP_003478909.1, HMPREF9476_RS10235